Organism: Acer truncatum
Source: MapMan bin assignment (PLAZA 5.0)

Genes assigned to this bin (2):
- Atru.chr6.2569
- Atru.chr11.2316

MapMan bin: Protein translocation > mitochondrion > outer mitochondrion membrane TOM translocation system > component Tom20
Identifier: 23.2.1.5
Parent bin: Protein translocation > mitochondrion > outer mitochondrion membrane TOM translocation system
